Receptor: Pag.B01G001412.7.v3.1
Organism: Populus alba x Populus glandulosa

Ligands in cell-cell communication lists:
Pag.A15G000879.3.v3.1: listed by PlantPhoneDB; from orthologs
Pag.A15G000879.4.v3.1: listed by PlantPhoneDB; from orthologs